Pathway: Nucleotide excision repair - Bacillus pacificus
KEGG pathway bpac03420
Organism: Bacillus pacificus (Prokaryotes > Bacteria > Bacilli > Bacillus)
Genes are placed on KEGG's reference pathway by orthology. The organism may not use every step.
Only part of this genome's gene assignments is listed here.
Class: Genetic Information Processing > Replication and repair

Genes
* ligA (LMD38_24375): NAD-dependent DNA ligase LigA [K01972; EC 6.5.1.2]
* polA (LMD38_03990): DNA polymerase I [K02335; EC 2.7.7.7]
* LMD38_13025: UvrD-helicase domain-containing protein [K03657; EC 5.6.2.4]
* LMD38_17020: ATP-dependent helicase [K03657; EC 5.6.2.4]
* LMD38_20260: ATP-dependent helicase [K03657; EC 5.6.2.4]
* LMD38_21235: UvrD-helicase domain-containing protein [K03657; EC 5.6.2.4]
* pcrA (LMD38_24380): DNA helicase PcrA [K03657; EC 5.6.2.4]
* uvrA (LMD38_01105): excinuclease ABC subunit A [K03701]
* uvrB (LMD38_01100): excinuclease ABC subunit B [K03702]
* uvrC (LMD38_04310): excinuclease ABC subunit C [K03703]
* mfd (LMD38_25975): transcription-repair coupling factor [K03723; EC 5.6.2.4]
